EMBL GEMs Cylindrospermum stagnale PCC 7417: Anaplerotic Reactions
Organism: Cylindrospermum stagnale PCC 7417
4 reactions and 4 genes.
The model file names no subsystems; reactions are grouped by the subsystem or pathway that their identifiers have in BiGG, VMH, KEGG or MetaCyc, so a group may be only a fragment of its pathway.

1. Malic enzyme (NADP) (ME2), EC 1.1.1.40
   L-Malate + NADP+ → CO2 + NADPH + Pyruvate  (cytosol)
   Genes: WP_015210921.1

2. Inorganic diphosphatase (PPA), EC 3.6.1.1
   H2O + Diphosphate → H+ + 2 Phosphate  (cytosol)
   Genes: WP_015209013.1 or WP_015211299.1

3. Inorganic triphosphatase (PPA2), EC 3.6.1.25
   H2O + Inorganic triphosphate → H+ + Phosphate + Diphosphate  (cytosol)
   Genes: WP_015211299.1

4. Phosphoenolpyruvate carboxylase (PPC), EC 4.1.1.31
   CO2 + H2O + Phosphoenolpyruvate → H+ + Oxaloacetate + Phosphate  (cytosol)
   Genes: WP_015210926.1

Genes: WP_015210921.1, WP_015209013.1, WP_015211299.1, WP_015210926.1